Path2Models BMID000000141997: Aflatoxin biosynthesis
Organism: Cryptococcus neoformans var. neoformans serotype D (strain B-3501A)
1 reaction and 1 gene.
The model assigns no subsystems; reactions are grouped by the KEGG pathway of their KEGG reaction, so a group may be only a fragment of its pathway. Arrows are two-way because the pipeline did not curate directions.

- H(+) + malonyl-CoA(5-) + ADP + phosphate ⇌ acetyl-CoA(4-) + ATP + bicarbonate in the intracellular. Acetyl-CoA:carbon-dioxide ligase (ADP-forming) (EC 6.4.1.2), encoded by CNBF2520.